Pyruvate fermentation to lactate in Nostoc edaphicum CCNP1411

Class: Fermentation. Proteins placed by automatic annotation (unreviewed entries).

Sub-pathway: (S)-lactate from pyruvate
Step 1 of 1: L-lactate dehydrogenase (EC 1.1.1.27). Genes: HUN01_21615 (A0A7D7QUJ4)
  (S)-lactate + NAD(+) = pyruvate + NADH + H(+) [RHEA:23444]
